A KEGG organism pathway
Organism: Metamycoplasma equirhinis (Prokaryotes > Bacteria > Mycoplasmatota > Metamycoplasma)
Derived from the reference map by orthology, which does not show that the pathway is active here.

Genes:
  eno (JPM7_4340): enolase [K01689; EC 4.2.1.11]
  rnr (JPM7_3220): ribonuclease R [K12573; EC 3.1.13.1]
  rnj (JPM7_1100): ribonuclease J [K12574; EC 3.1.-.-]
  JPM7_5890: hypothetical protein [K12574; EC 3.1.-.-]
  dnaK (JPM7_5560): chaperone protein DnaK [K04043]

Name of this pathway: RNA degradation - Metamycoplasma equirhinis
KEGG pathway meqr03018
Class: Genetic Information Processing > Folding, sorting and degradation

The correct processing, quality control and turnover of cellular RNA molecules are critical to many aspects in the expression of genetic information. In eukaryotes, two major pathways of mRNA decay exist and both pathways are initiated by poly(A) shortening of the mRNA. In the 5' to 3' pathway, this is followed by decapping which then permits the 5' to 3' exonucleolytic degradation of transcripts. In the 3' to 5' pathway, the exosome, a large multisubunit complex, plays a key role. The exosome exists in archaeal cells, too. In bacteria, endoribonuclease E, a key enzyme involved in RNA decay and processing, organizes a protein complex called degradosome. RNase E or R interacts with the phosphate-dependent exoribonuclease polynucleotide phosphorylase, DEAD-box helicases, and additional factors in the RNA-degrading complex.
